Organism: Sphingobacterium corticibacterium. Proteins placed by automatic annotation (unreviewed entries).

Sub-pathway: 2-oxobutanoate from L-threonine
Step 1 of 1: threonine ammonia-lyase (EC 4.3.1.19). Genes: ilvA (EWE74_12435, A0A4Q6XUA7)
  L-threonine = 2-oxobutanoate + NH4(+) [RHEA:22108]

Sub-pathway: L-isoleucine from 2-oxobutanoate
Step 1 of 4: acetolactate synthase (EC 2.2.1.6). Genes: ilvN (EWE74_12390, A0A4Q6XTL6), ilvB (EWE74_12385, A0A4Q6XU98)
  2 pyruvate + H(+) = (2S)-2-acetolactate + CO2 [RHEA:25249]
Step 2 of 4: ketol-acid reductoisomerase (NADP(+)) (EC 1.1.1.86); ketol-acid reductoisomerase [NAD(P)(+)] (EC 1.1.1.383). Genes: ilvC (EWE74_12400, A0A4Q6XT31)
  (2R)-2,3-dihydroxy-3-methylbutanoate + NADP(+) = (2S)-2-acetolactate + NADPH + H(+) [RHEA:22068]
  (2R,3R)-2,3-dihydroxy-3-methylpentanoate + NADP(+) = (S)-2-ethyl-2-hydroxy-3-oxobutanoate + NADPH + H(+) [RHEA:13493]
Step 3 of 4: dihydroxy-acid dehydratase (EC 4.2.1.9). Genes: ilvD (EWE74_12380, A0A4Q6XKJ2)
  (2R)-2,3-dihydroxy-3-methylbutanoate = 3-methyl-2-oxobutanoate + H2O [RHEA:24809]
  (2R,3R)-2,3-dihydroxy-3-methylpentanoate = (S)-3-methyl-2-oxopentanoate + H2O [RHEA:27694]
Step 4 of 4: branched-chain-amino-acid transaminase (EC 2.6.1.42). Genes: EWE74_19075 (A0A4Q6XPU3)
  L-leucine + 2-oxoglutarate = 4-methyl-2-oxopentanoate + L-glutamate [RHEA:18321]
  L-valine + 2-oxoglutarate = 3-methyl-2-oxobutanoate + L-glutamate [RHEA:24813]
  L-isoleucine + 2-oxoglutarate = (S)-3-methyl-2-oxopentanoate + L-glutamate [RHEA:24801]
Step 4 of 4: branched-chain-amino-acid transaminase (EC 2.6.1.42). Genes: ilvE (EWE74_12375, A0A4Q6XR60)
  L-valine + 2-oxoglutarate = 3-methyl-2-oxobutanoate + L-glutamate [RHEA:24813]
  L-leucine + 2-oxoglutarate = 4-methyl-2-oxopentanoate + L-glutamate [RHEA:18321]
  L-isoleucine + 2-oxoglutarate = (S)-3-methyl-2-oxopentanoate + L-glutamate [RHEA:24801]

Pathway: L-isoleucine biosynthesis (amino-acid biosynthesis) in Sphingobacterium corticibacterium.
